Organism: Prunus avium

Inferred computationally, by protein orthology, from the curated rice pathway; names of forms and residue numbers follow that pathway's proteins.

Steps in order:

(1) glutamate 5-kinase
Reaction: L-Glu + ATP → L-glutamate-5-phosphate + ADP
Compartment: cytosol
Catalyst: Pav_sc0000955.1_g090.1.mk, glutamate 5-kinase activity (EC 2.7.2.11)
Where:
  L-Glu = L-glutamate(1-)
  L-glutamate-5-phosphate = L-gamma-glutamyl phosphate
Follows, from another pathway: Glutaminase
Next: step 2

(2) glutamate-5-semialdehyde dehydrogenase
Reaction: L-glutamate-5-phosphate + NADPH + H+ → L-Glu5S + Pi + NADP+
Compartment: cytosol
Catalyst: Pav_sc0000955.1_g090.1.mk, glutamate-5-semialdehyde dehydrogenase (NADP+) activity (EC 1.2.1.41)
Where:
  L-Glu5S = L-glutamic 5-semialdehyde zwitterion
Leads on, in another pathway, to: ornithine aminotransferase; ornithine aminotransferase (L-glutamate-5-semialdehyde to L-ornithine)

Genes (1): Pav_sc0000955.1_g090.1.mk

These steps make up the pathway: Proline biosynthesis I
Plant Reactome R-PAV-1119631; GO: L-proline biosynthetic process (GO:0055129)

Part of: Amino acid biosynthesis